Xylose degradation

Organism: Phaseolus vulgaris
Source: Plant Reactome R-PVU-1119451

Inferred computationally, by protein orthology, from the curated rice pathway; names of forms and residue numbers follow that pathway's proteins.

Parent pathway: Carbohydrate metabolism

Steps in order:

Step 1: Xylose isomerase
Equation: D-xylose -> D-xylulose
Location: cytosol
Catalyst: LOC137807366, xylose isomerase activity (EC 5.3.1.5)
Where:
  D-xylose = aldehydo-D-xylose
Next: step 2

Step 2: Xylulokinase
Equation: ATP + D-xylulose -> ADP + D-xylulose 5-phosphate + H+
Location: cytosol
Catalyst: XK-2, D-xylulokinase activity (EC 2.7.1.17)

Genes (2): LOC137807366, XK-2